MapMan bin: Amino acid metabolism > biosynthesis > glutamate family > glutamate-derived amino acids > proline
Species: Cardamine hirsuta
Database: MapMan bin assignment (PLAZA 5.0)
Identifier: 4.1.1.1.4
Parent bin: Amino acid metabolism > biosynthesis > glutamate family > glutamate-derived amino acids
Child terms with annotated genes: Amino acid metabolism > biosynthesis > glutamate family > glutamate-derived amino acids > proline > main pathway (4); Amino acid metabolism > biosynthesis > glutamate family > glutamate-derived amino acids > proline > alternative pathway (1)

Amino acid metabolism > biosynthesis > glutamate family > glutamate-derived amino acids > proline > main pathway (4):
- CARHR134680
- CARHR165670
- CARHR198510
- CARHR110300

Amino acid metabolism > biosynthesis > glutamate family > glutamate-derived amino acids > proline > alternative pathway (1):
CARHR175610
